Organism: Halomonas caseinilytica. Proteins placed by automatic annotation (unreviewed entries).

Sub-pathway: N(2)-acetyl-L-ornithine from L-glutamate
Step 1 of 4: amino-acid N-acetyltransferase (EC 2.3.1.1). Genes: argA (SAMN05192556_10315, A0A1M6SHX6)
  L-glutamate + acetyl-CoA = N-acetyl-L-glutamate + CoA + H(+) [RHEA:24292]
Step 1 of 4: amino-acid N-acetyltransferase (EC 2.3.1.1); glutamate N-acetyltransferase (EC 2.3.1.35). Genes: argJ (SAMN05192556_10772, A0A1M6X8Q5)
  L-glutamate + acetyl-CoA = N-acetyl-L-glutamate + CoA + H(+) [RHEA:24292]
  N(2)-acetyl-L-ornithine + L-glutamate = N-acetyl-L-glutamate + L-ornithine [RHEA:15349]
Step 2 of 4: acetylglutamate kinase (EC 2.7.2.8). Genes: argB (SAMN05192556_10299, A0A1M6QQZ2)
  N-acetyl-L-glutamate + ATP = N-acetyl-L-glutamyl 5-phosphate + ADP [RHEA:14629]
Step 3 of 4: N-acetyl-gamma-glutamyl-phosphate reductase (EC 1.2.1.38). Genes: argC (SAMN05192556_106140, A0A1M6WFM0)
  N-acetyl-L-glutamate 5-semialdehyde + phosphate + NADP(+) = N-acetyl-L-glutamyl 5-phosphate + NADPH + H(+) [RHEA:21588]
Step 4 of 4: acetylornithine transaminase (EC 2.6.1.11). Genes: argD (SAMN05192556_105170, A0A1M6VDU3)
  N(2)-acetyl-L-ornithine + 2-oxoglutarate = N-acetyl-L-glutamate 5-semialdehyde + L-glutamate [RHEA:18049]

Sub-pathway: carbamoyl phosphate from bicarbonate
Step 1 of 1: carbamoyl-phosphate synthase (glutamine-hydrolyzing) (EC 6.3.5.5). Genes: carA (SAMN05192556_11068, A0A1M6Z9E3)
  hydrogencarbonate + L-glutamine + 2 ATP + H2O = carbamoyl phosphate + L-glutamate + 2 ADP + phosphate + 2 H(+) [RHEA:18633]
  L-glutamine + H2O = L-glutamate + NH4(+) [RHEA:15889]
Step 1 of 1: carbamoyl-phosphate synthase (glutamine-hydrolyzing) (EC 6.3.5.5); carbamoyl-phosphate synthase (ammonia) (EC 6.3.4.16). Genes: carB (SAMN05192556_11069, A0A1M6Z9F9)
  hydrogencarbonate + L-glutamine + 2 ATP + H2O = carbamoyl phosphate + L-glutamate + 2 ADP + phosphate + 2 H(+) [RHEA:18633]
  hydrogencarbonate + NH4(+) + 2 ATP = carbamoyl phosphate + 2 ADP + phosphate + 2 H(+) [RHEA:18029]

Sub-pathway: L-arginine from L-ornithine and carbamoyl phosphate
Step 2 of 3: argininosuccinate synthase (EC 6.3.4.5). Genes: argG (SAMN05192556_101772, A0A1M6PLM4)
  L-citrulline + L-aspartate + ATP = 2-(N(omega)-L-arginino)succinate + AMP + diphosphate + H(+) [RHEA:10932]
Step 3 of 3: argininosuccinate lyase (EC 4.3.2.1). Genes: argH (SAMN05192556_10611, A0A1M6W0U8)
  2-(N(omega)-L-arginino)succinate = fumarate + L-arginine [RHEA:24020]

Pathway: L-arginine biosynthesis (amino-acid biosynthesis) in Halomonas caseinilytica.
